Carbohydrate metabolism > starch metabolism > biosynthesis > starch synthase activities > granule-bound starch (amylose) synthase
Manihot esculenta, MapMan bin assignment (MapMan store resource 540)

Identifier: 3.2.2.4.6
Parent bin: Carbohydrate metabolism > starch metabolism > biosynthesis > starch synthase activities

Genes assigned to this bin (2):
- LOC110609003 (granule-bound starch synthase 1, chloroplastic/amyloplastic-like)
- LOC110627580 (granule-bound starch synthase 1, chloroplastic/amyloplastic-like)
